DTTP biosynthesis in Lutimaribacter saemankumensis

Class: Pyrimidine metabolism. Proteins placed by automatic annotation (unreviewed entries).

Member: thymidylate synthase (FAD) (EC 2.1.1.148). Genes: thyX (SAMN05421850_104237, A0A1G8ML29)
  dUMP + (6R)-5,10-methylene-5,6,7,8-tetrahydrofolate + NADPH + H(+) = dTMP + (6S)-5,6,7,8-tetrahydrofolate + NADP(+) [RHEA:29043]
